One subsystem of Gut microbiome atlas model msp_1051, a genome-scale metabolic model of unclassified Gordonibacter (metagenomic species pangenome msp_1051): 4 reactions.
The model file names no subsystems; reactions are grouped by the subsystem or pathway that their identifiers have in BiGG, VMH, KEGG or MetaCyc, so a group may be only a fragment of its pathway.

- H2O + NADP + 2,5-Dioxopentanoate → NADPH + 2-Oxoglutarate + 2 H+ in the cytosol. 2,5-dioxopentanoate:NADP+ 5-oxidoreductase (EC 1.2.1.26), no gene assigned.
- UTP + Glucose-1-phosphate ⇌ PPi + UDP-glucose in the cytosol. UTP:alpha-D-glucose-1-phosphate uridylyltransferase (EC 2.7.7.9), no gene assigned.
- D-Altronate → H2O + 2-keto-3-deoxygluconate in the cytosol. D-Altronate hydro-lyase (EC 4.2.1.7), no gene assigned.
- L-Xylulose 1-phosphate → Glycerone-phosphate + Glycolaldehyde in the cytosol. L-Xylulose 1-phosphate lactaldehyde-lyase (EC 4.1.2.19), no gene assigned.

Subsystem: Pentose and glucuronate interconversions